A KEGG organism pathway
Organism: Achromobacter xylosoxidans A8 (Prokaryotes > Bacteria > Betaproteobacteria > Achromobacter)
Derived from the reference map by orthology, which does not show that the pathway is active here.

Reaction sequence 1
(1) L-Glutamate => N-Acetyl-L-glutamate. Acetyl-CoA + L-Glutamate <=> CoA + N-Acetyl-L-glutamate (R00259, EC 2.3.1.1). Catalysed by glutamate N-acetyltransferase / amino-acid N-acetyltransferase: argJ (AXYL_00571); amino-acid N-acetyltransferase: argA (AXYL_02005).
(2) N-Acetyl-L-glutamate => N-Acetyl-L-glutamate 5-phosphate. ATP + N-Acetyl-L-glutamate <=> ADP + N-Acetyl-L-glutamate 5-phosphate (R02649, EC 2.7.2.8). Catalysed by acetylglutamate kinase: argB (AXYL_06157).
(3) N-Acetyl-L-glutamate 5-phosphate => N-Acetyl-L-glutamate 5-semialdehyde. N-Acetyl-L-glutamate 5-semialdehyde + Orthophosphate + NADP+ <=> N-Acetyl-L-glutamate 5-phosphate + NADPH + H+ (R03443, EC 1.2.1.38). Catalysed by N-acetyl-gamma-glutamyl-phosphate reductase: argC1 (AXYL_00663), argC2 (AXYL_03038).
(4) N-Acetyl-L-glutamate 5-semialdehyde => N-Acetylornithine. N-Acetylornithine + 2-Oxoglutarate <=> N-Acetyl-L-glutamate 5-semialdehyde + L-Glutamate (R02283, EC 2.6.1.11). Catalysed by acetylornithine/N-succinyldiaminopimelate aminotransferase: AXYL_00078, argD (AXYL_01974).
(5) N-Acetylornithine => L-Ornithine. N-Acetylornithine + H2O <=> Acetate + L-Ornithine (R00669, EC 3.5.1.16). Catalysed by acetylornithine deacetylase: argE1 (AXYL_00856), argE2 (AXYL_01293), argE3 (AXYL_01525), argE4 (AXYL_05506). Alternatively: N-Acetylornithine + L-Glutamate <=> L-Ornithine + N-Acetyl-L-glutamate (R02282, EC 2.3.1.35). Catalysed by glutamate N-acetyltransferase / amino-acid N-acetyltransferase: argJ.

Reaction sequence 2
(1) Carbamoyl phosphate + L-Ornithine => L-Citrulline. Carbamoyl phosphate + L-Ornithine <=> Orthophosphate + L-Citrulline (R01398, EC 2.1.3.3). Catalysed by ornithine carbamoyltransferase: argF (AXYL_01973).
(2) L-Citrulline + L-Aspartate => N-(L-Arginino)succinate. ATP + L-Citrulline + L-Aspartate <=> AMP + Diphosphate + N-(L-Arginino)succinate (R01954, EC 6.3.4.5). Catalysed by argininosuccinate synthase: argG (AXYL_01967).
(3) N-(L-Arginino)succinate => L-Arginine + Fumarate. N-(L-Arginino)succinate <=> Fumarate + L-Arginine (R01086, EC 4.3.2.1). Catalysed by argininosuccinate lyase: argH (AXYL_02654), AXYL_05748.

Reaction sequence 3 (genes listed for only part of it)
(1) Ammonia => L-Glutamine. ATP + L-Glutamate + Ammonia <=> ADP + Orthophosphate + L-Glutamine (R00253, EC 6.3.1.2). Catalysed by glutamine synthetase: AXYL_06484.
(2) L-Glutamine => Carbamoyl phosphate. 2 ATP + L-Glutamine + HCO3- + H2O <=> 2 ADP + Orthophosphate + L-Glutamate + Carbamoyl phosphate (R00575, EC 6.3.5.5). Catalysed by carbamoyl-phosphate synthase large subunit: carB (AXYL_04992); carbamoyl-phosphate synthase small subunit: carA (AXYL_04993).
(3) Carbamoyl phosphate => L-Citrulline. Reaction R01398 (argF), as in step 1 of reaction sequence 2.
(4) L-Citrulline => N-(L-Arginino)succinate. Reaction R01954 (argG), as in step 2 of reaction sequence 2.
(5) N-(L-Arginino)succinate => L-Arginine. Reaction R01086 (argH, AXYL_05748), as in step 3 of reaction sequence 2.
(6) L-Arginine => CO2 + Ammonia. Reaction R13308. No gene is listed for this step.

Further reactions
N-Acetyl-L-citrulline => L-Citrulline. N-Acetyl-L-citrulline + H2O <=> Acetate + L-Citrulline (R09107, EC 3.5.1.16). Catalysed by acetylornithine deacetylase: argE1, argE2, argE3, argE4.
L-Arginine => L-Ornithine + Urea. L-Arginine + H2O <=> L-Ornithine + Urea (R00551, EC 3.5.3.1). Catalysed by arginase: rocF (AXYL_03296), AXYL_05520.
L-Glutamate <=> Ammonia. L-Glutamate + NAD+ + H2O <=> 2-Oxoglutarate + Ammonia + NADH + H+ (R00243, EC 1.4.1.3). Catalysed by glutamate dehydrogenase (NAD(P)+): AXYL_02857.
L-Glutamate <=> Ammonia. L-Glutamate + NADP+ + H2O <=> 2-Oxoglutarate + Ammonia + NADPH + H+ (R00248, EC 1.4.1.3, 1.4.1.4). Catalysed by glutamate dehydrogenase (NAD(P)+): AXYL_02857; glutamate dehydrogenase (NADP+): gdhA (AXYL_06176).
L-Glutamine => Ammonia. L-Glutamine + H2O <=> L-Glutamate + Ammonia (R00256, EC 6.3.5.5). Catalysed by carbamoyl-phosphate synthase large subunit: carB; carbamoyl-phosphate synthase small subunit: carA.
Urea <=> Urea-1-carboxylate. ATP + Urea + HCO3- <=> ADP + Orthophosphate + Urea-1-carboxylate (R00774, EC 6.3.4.6). Catalysed by urea/guanidine carboxylase: uca (AXYL_05232).
Urea-1-carboxylate => CO2. Urea-1-carboxylate + H2O <=> 2 CO2 + 2 Ammonia (R00005, EC 3.5.1.54). Catalysed by allophanate hydrolase: atzF (AXYL_05233).
2-Oxoglutarate => L-Glutamate. L-Aspartate + 2-Oxoglutarate <=> Oxaloacetate + L-Glutamate (R00355, EC 2.6.1.1). Catalysed by aspartate aminotransferase: aspC (AXYL_03537), aatB (AXYL_05509).

Name of this pathway: Arginine biosynthesis - Achromobacter xylosoxidans A8
KEGG pathway axy00220
Class: Metabolism > Amino acid metabolism

Modules complete in this genome
Ornithine biosynthesis, glutamate => ornithine (M00028)
Arginine biosynthesis, ornithine => arginine (M00844)
